# Fatty acid biosynthesis - Spirosoma endbachense
KEGG pathway senf00061
Organism: Spirosoma endbachense (Prokaryotes > Bacteria > Bacteroidota > Spirosoma)
Derived from the reference map by orthology, which does not show that the pathway is active here.
Class: Metabolism > Lipid metabolism

[Fatty acid biosynthesis, elongation (module M00083, complete in this genome)]
1) Acetyl-[acyl-carrier protein] + Malonyl-[acyl-carrier protein] => Acetoacetyl-[acp]. Acetyl-[acyl-carrier protein] + Malonyl-[acyl-carrier protein] <=> Acetoacetyl-[acp] + CO2 + Acyl-carrier protein (R04355, EC 2.3.1.179). Catalysed by 3-oxoacyl-[acyl-carrier-protein] synthase II: GJR95_14890, GJR95_14900, fabF (GJR95_25405), fabF (GJR95_35170).
2) Acetoacetyl-[acp] <=> (3R)-3-Hydroxybutanoyl-[acyl-carrier protein]. (3R)-3-Hydroxybutanoyl-[acyl-carrier protein] + NADP+ <=> Acetoacetyl-[acp] + NADPH + H+ (R04533, EC 1.1.1.100). Catalysed by 3-oxoacyl-[acyl-carrier protein] reductase: GJR95_02670, GJR95_02675, GJR95_07415, GJR95_13845, GJR95_23550, fabG (GJR95_31580), GJR95_34170, GJR95_37995.
3) (3R)-3-Hydroxybutanoyl-[acyl-carrier protein] <=> But-2-enoyl-[acyl-carrier protein]. (3R)-3-Hydroxybutanoyl-[acyl-carrier protein] <=> But-2-enoyl-[acyl-carrier protein] + H2O (R04428, EC 4.2.1.59). Catalysed by 3-hydroxyacyl-[acyl-carrier-protein] dehydratase: GJR95_14895; UDP-3-O-[3-hydroxymyristoyl] N-acetylglucosamine deacetylase / 3-hydroxyacyl-[acyl-carrier-protein] dehydratase: GJR95_14265.
4) But-2-enoyl-[acyl-carrier protein] <=> Butyryl-[acp]. Butyryl-[acp] + NAD+ <=> But-2-enoyl-[acyl-carrier protein] + NADH + H+ (R04429, EC 1.3.1.9). Catalysed by enoyl-[acyl-carrier protein] reductase I: GJR95_30560. Alternatively: Butyryl-[acp] + NADP+ <=> But-2-enoyl-[acyl-carrier protein] + NADPH + H+ (R04430, EC 1.3.1.10). Catalysed by enoyl-[acyl-carrier protein] reductase I: GJR95_30560.
5) Butyryl-[acp] + Malonyl-[acyl-carrier protein] => 3-Oxohexanoyl-[acp]. Butyryl-[acp] + Malonyl-[acyl-carrier protein] <=> 3-Oxohexanoyl-[acp] + CO2 + Acyl-carrier protein (R04952, EC 2.3.1.179). Catalysed by 3-oxoacyl-[acyl-carrier-protein] synthase II: GJR95_14890, GJR95_14900, fabF.
6) 3-Oxohexanoyl-[acp] <=> (3R)-3-Hydroxyhexanoyl-[acyl-carrier protein]. (3R)-3-Hydroxyhexanoyl-[acyl-carrier protein] + NADP+ <=> 3-Oxohexanoyl-[acp] + NADPH + H+ (R04953, EC 1.1.1.100). Catalysed by 3-oxoacyl-[acyl-carrier protein] reductase: GJR95_02670, GJR95_02675, GJR95_07415, GJR95_13845, GJR95_23550, fabG, GJR95_34170, GJR95_37995.
7) (3R)-3-Hydroxyhexanoyl-[acyl-carrier protein] <=> trans-Hex-2-enoyl-[acp]. (3R)-3-Hydroxyhexanoyl-[acyl-carrier protein] <=> trans-Hex-2-enoyl-[acp] + H2O (R04954, EC 4.2.1.59). Catalysed by 3-hydroxyacyl-[acyl-carrier-protein] dehydratase: GJR95_14895; UDP-3-O-[3-hydroxymyristoyl] N-acetylglucosamine deacetylase / 3-hydroxyacyl-[acyl-carrier-protein] dehydratase: GJR95_14265.
8) trans-Hex-2-enoyl-[acp] <=> Hexanoyl-[acp]. Hexanoyl-[acp] + NAD+ <=> trans-Hex-2-enoyl-[acp] + NADH + H+ (R04955, EC 1.3.1.9). Catalysed by enoyl-[acyl-carrier protein] reductase I: GJR95_30560. Alternatively: Hexanoyl-[acp] + NADP+ <=> trans-Hex-2-enoyl-[acp] + NADPH + H+ (R04956, EC 1.3.1.10). Catalysed by enoyl-[acyl-carrier protein] reductase I: GJR95_30560.
9) Hexanoyl-[acp] + Malonyl-[acyl-carrier protein] => 3-Oxooctanoyl-[acp]. Hexanoyl-[acp] + Malonyl-[acyl-carrier protein] <=> 3-Oxooctanoyl-[acp] + CO2 + Acyl-carrier protein (R04957, EC 2.3.1.179). Catalysed by 3-oxoacyl-[acyl-carrier-protein] synthase II: GJR95_14890, GJR95_14900, fabF.
10) 3-Oxooctanoyl-[acp] <=> (3R)-3-Hydroxyoctanoyl-[acyl-carrier protein]. (3R)-3-Hydroxyoctanoyl-[acyl-carrier protein] + NADP+ <=> 3-Oxooctanoyl-[acp] + NADPH + H+ (R04536, EC 1.1.1.100). Catalysed by 3-oxoacyl-[acyl-carrier protein] reductase: GJR95_02670, GJR95_02675, GJR95_07415, GJR95_13845, GJR95_23550, fabG, GJR95_34170, GJR95_37995.
11) (3R)-3-Hydroxyoctanoyl-[acyl-carrier protein] <=> trans-Oct-2-enoyl-[acp]. (3R)-3-Hydroxyoctanoyl-[acyl-carrier protein] <=> trans-Oct-2-enoyl-[acp] + H2O (R04537, EC 4.2.1.59). Catalysed by 3-hydroxyacyl-[acyl-carrier-protein] dehydratase: GJR95_14895; UDP-3-O-[3-hydroxymyristoyl] N-acetylglucosamine deacetylase / 3-hydroxyacyl-[acyl-carrier-protein] dehydratase: GJR95_14265.
12) trans-Oct-2-enoyl-[acp] <=> Octanoyl-[acp]. Octanoyl-[acp] + NAD+ <=> trans-Oct-2-enoyl-[acp] + NADH + H+ (R04958, EC 1.3.1.9). Catalysed by enoyl-[acyl-carrier protein] reductase I: GJR95_30560. Alternatively: Octanoyl-[acp] + NADP+ <=> trans-Oct-2-enoyl-[acp] + NADPH + H+ (R04959, EC 1.3.1.10). Catalysed by enoyl-[acyl-carrier protein] reductase I: GJR95_30560.
13) Octanoyl-[acp] + Malonyl-[acyl-carrier protein] => 3-Oxodecanoyl-[acp]. Octanoyl-[acp] + Malonyl-[acyl-carrier protein] <=> 3-Oxodecanoyl-[acp] + CO2 + Acyl-carrier protein (R04960, EC 2.3.1.179). Catalysed by 3-oxoacyl-[acyl-carrier-protein] synthase II: GJR95_14890, GJR95_14900, fabF.
14) 3-Oxodecanoyl-[acp] <=> (3R)-3-Hydroxydecanoyl-[acyl-carrier protein]. (3R)-3-Hydroxydecanoyl-[acyl-carrier protein] + NADP+ <=> 3-Oxodecanoyl-[acp] + NADPH (R04534, EC 1.1.1.100). Catalysed by 3-oxoacyl-[acyl-carrier protein] reductase: GJR95_02670, GJR95_02675, GJR95_07415, GJR95_13845, GJR95_23550, fabG, GJR95_34170, GJR95_37995.
15) (3R)-3-Hydroxydecanoyl-[acyl-carrier protein] <=> trans-Dec-2-enoyl-[acp]. (3R)-3-Hydroxydecanoyl-[acyl-carrier protein] <=> trans-Dec-2-enoyl-[acp] + H2O (R04535, EC 4.2.1.59). Catalysed by 3-hydroxyacyl-[acyl-carrier-protein] dehydratase: GJR95_14895; UDP-3-O-[3-hydroxymyristoyl] N-acetylglucosamine deacetylase / 3-hydroxyacyl-[acyl-carrier-protein] dehydratase: GJR95_14265.
16) trans-Dec-2-enoyl-[acp] <=> Decanoyl-[acp]. Decanoyl-[acp] + NAD+ <=> trans-Dec-2-enoyl-[acp] + NADH + H+ (R04961, EC 1.3.1.9). Catalysed by enoyl-[acyl-carrier protein] reductase I: GJR95_30560. Alternatively: Decanoyl-[acp] + NADP+ <=> trans-Dec-2-enoyl-[acp] + NADPH + H+ (R04962, EC 1.3.1.10). Catalysed by enoyl-[acyl-carrier protein] reductase I: GJR95_30560.
17) Decanoyl-[acp] + Malonyl-[acyl-carrier protein] => 3-Oxododecanoyl-[acp]. Decanoyl-[acp] + Malonyl-[acyl-carrier protein] <=> 3-Oxododecanoyl-[acp] + CO2 + Acyl-carrier protein (R04963, EC 2.3.1.179). Catalysed by 3-oxoacyl-[acyl-carrier-protein] synthase II: GJR95_14890, GJR95_14900, fabF.
18) 3-Oxododecanoyl-[acp] <=> (3R)-3-Hydroxydodecanoyl-[acyl-carrier protein]. (3R)-3-Hydroxydodecanoyl-[acyl-carrier protein] + NADP+ <=> 3-Oxododecanoyl-[acp] + NADPH + H+ (R04964, EC 1.1.1.100). Catalysed by 3-oxoacyl-[acyl-carrier protein] reductase: GJR95_02670, GJR95_02675, GJR95_07415, GJR95_13845, GJR95_23550, fabG, GJR95_34170, GJR95_37995.
19) (3R)-3-Hydroxydodecanoyl-[acyl-carrier protein] <=> trans-Dodec-2-enoyl-[acp]. (3R)-3-Hydroxydodecanoyl-[acyl-carrier protein] <=> trans-Dodec-2-enoyl-[acp] + H2O (R04965, EC 4.2.1.59). Catalysed by 3-hydroxyacyl-[acyl-carrier-protein] dehydratase: GJR95_14895; UDP-3-O-[3-hydroxymyristoyl] N-acetylglucosamine deacetylase / 3-hydroxyacyl-[acyl-carrier-protein] dehydratase: GJR95_14265.
20) trans-Dodec-2-enoyl-[acp] <=> Dodecanoyl-[acyl-carrier protein]. Dodecanoyl-[acyl-carrier protein] + NAD+ <=> trans-Dodec-2-enoyl-[acp] + NADH + H+ (R04724, EC 1.3.1.9). Catalysed by enoyl-[acyl-carrier protein] reductase I: GJR95_30560. Alternatively: Dodecanoyl-[acyl-carrier protein] + NADP+ <=> trans-Dodec-2-enoyl-[acp] + NADPH + H+ (R04725, EC 1.3.1.10). Catalysed by enoyl-[acyl-carrier protein] reductase I: GJR95_30560.
21) Dodecanoyl-[acyl-carrier protein] + Malonyl-[acyl-carrier protein] => 3-Oxotetradecanoyl-[acp]. Dodecanoyl-[acyl-carrier protein] + Malonyl-[acyl-carrier protein] <=> 3-Oxotetradecanoyl-[acp] + CO2 + Acyl-carrier protein (R04726, EC 2.3.1.179). Catalysed by 3-oxoacyl-[acyl-carrier-protein] synthase II: GJR95_14890, GJR95_14900, fabF.
22) 3-Oxotetradecanoyl-[acp] <=> (3R)-3-Hydroxytetradecanoyl-[acyl-carrier protein]. (3R)-3-Hydroxytetradecanoyl-[acyl-carrier protein] + NADP+ <=> 3-Oxotetradecanoyl-[acp] + NADPH + H+ (R04566, EC 1.1.1.100). Catalysed by 3-oxoacyl-[acyl-carrier protein] reductase: GJR95_02670, GJR95_02675, GJR95_07415, GJR95_13845, GJR95_23550, fabG, GJR95_34170, GJR95_37995.
23) (3R)-3-Hydroxytetradecanoyl-[acyl-carrier protein] <=> trans-Tetradec-2-enoyl-[acp]. (3R)-3-Hydroxytetradecanoyl-[acyl-carrier protein] <=> trans-Tetradec-2-enoyl-[acp] + H2O (R04568, EC 4.2.1.59). Catalysed by 3-hydroxyacyl-[acyl-carrier-protein] dehydratase: GJR95_14895; UDP-3-O-[3-hydroxymyristoyl] N-acetylglucosamine deacetylase / 3-hydroxyacyl-[acyl-carrier-protein] dehydratase: GJR95_14265.
24) trans-Tetradec-2-enoyl-[acp] <=> Tetradecanoyl-[acp]. Tetradecanoyl-[acp] + NAD+ <=> trans-Tetradec-2-enoyl-[acp] + NADH + H+ (R04966, EC 1.3.1.9). Catalysed by enoyl-[acyl-carrier protein] reductase I: GJR95_30560. Alternatively: Tetradecanoyl-[acp] + NADP+ <=> trans-Tetradec-2-enoyl-[acp] + NADPH + H+ (R04967, EC 1.3.1.10). Catalysed by enoyl-[acyl-carrier protein] reductase I: GJR95_30560.
25) Tetradecanoyl-[acp] + Malonyl-[acyl-carrier protein] => 3-Oxohexadecanoyl-[acp]. Tetradecanoyl-[acp] + Malonyl-[acyl-carrier protein] <=> 3-Oxohexadecanoyl-[acp] + CO2 + Acyl-carrier protein (R04968, EC 2.3.1.179). Catalysed by 3-oxoacyl-[acyl-carrier-protein] synthase II: GJR95_14890, GJR95_14900, fabF.
26) 3-Oxohexadecanoyl-[acp] <=> (3R)-3-Hydroxypalmitoyl-[acyl-carrier protein]. (3R)-3-Hydroxypalmitoyl-[acyl-carrier protein] + NADP+ <=> 3-Oxohexadecanoyl-[acp] + NADPH + H+ (R04543, EC 1.1.1.100). Catalysed by 3-oxoacyl-[acyl-carrier protein] reductase: GJR95_02670, GJR95_02675, GJR95_07415, GJR95_13845, GJR95_23550, fabG, GJR95_34170, GJR95_37995.
27) (3R)-3-Hydroxypalmitoyl-[acyl-carrier protein] <=> trans-Hexadec-2-enoyl-[acp]. (3R)-3-Hydroxypalmitoyl-[acyl-carrier protein] <=> trans-Hexadec-2-enoyl-[acp] + H2O (R04544, EC 4.2.1.59). Catalysed by 3-hydroxyacyl-[acyl-carrier-protein] dehydratase: GJR95_14895; UDP-3-O-[3-hydroxymyristoyl] N-acetylglucosamine deacetylase / 3-hydroxyacyl-[acyl-carrier-protein] dehydratase: GJR95_14265.
28) trans-Hexadec-2-enoyl-[acp] <=> Hexadecanoyl-[acp]. Hexadecanoyl-[acp] + NAD+ <=> trans-Hexadec-2-enoyl-[acp] + NADH + H+ (R04969, EC 1.3.1.9). Catalysed by enoyl-[acyl-carrier protein] reductase I: GJR95_30560. Alternatively: Hexadecanoyl-[acp] + NADP+ <=> trans-Hexadec-2-enoyl-[acp] + NADPH + H+ (R04970, EC 1.3.1.10). Catalysed by enoyl-[acyl-carrier protein] reductase I: GJR95_30560.

[Fatty acid biosynthesis, initiation (module M00082, complete in this genome)]
1) Acetyl-CoA <=> Malonyl-CoA. ATP + Acetyl-CoA + HCO3- <=> ADP + Orthophosphate + Malonyl-CoA (R00742, EC 6.4.1.2). Catalysed by acetyl-CoA carboxylase, biotin carboxylase subunit: accC (GJR95_27690); acetyl-CoA carboxylase carboxyl transferase subunit alpha: GJR95_15735; acetyl-CoA carboxylase carboxyl transferase subunit beta: GJR95_26455; acetyl-CoA carboxylase biotin carboxyl carrier protein: accB (GJR95_27685).
2) Malonyl-CoA => Malonyl-[acyl-carrier protein]. Malonyl-CoA + Acyl-carrier protein <=> CoA + Malonyl-[acyl-carrier protein] (R01626, EC 2.3.1.39). Catalysed by [acyl-carrier-protein] S-malonyltransferase: fabD (GJR95_26830).
3) From the substrate of step 1: Acetyl-CoA => Acetyl-[acyl-carrier protein]. Reaction R01624. No gene is listed for this step.
4) Acetyl-[acyl-carrier protein] + Malonyl-[acyl-carrier protein] => Acetoacetyl-[acp]. Reaction R04355 (GJR95_14890, GJR95_14900, fabF), as in step 1 of module M00083.
  Alternative to steps 3-4: Acetyl-CoA + Malonyl-[acyl-carrier protein] => Acetoacetyl-[acp]. Acetyl-CoA + Malonyl-[acyl-carrier protein] <=> Acetoacetyl-[acp] + CoA + CO2 (R10707, EC 2.3.1.180). Catalysed by 3-oxoacyl-[acyl-carrier-protein] synthase III: GJR95_08395, fabH (GJR95_17800), fabH (GJR95_20440), fabH (GJR95_27675), GJR95_38235.

[Further reactions]
  Hexadecanoic acid => Palmitoyl-CoA. ATP + Hexadecanoic acid + CoA <=> AMP + Palmitoyl-CoA + Diphosphate (R01280, EC 6.2.1.3). Catalysed by long-chain-fatty-acid---CoA ligase: GJR95_03630, GJR95_14870, GJR95_25910.
  Acyl-[acyl-carrier protein] + Malonyl-[acyl-carrier protein] => 3-Oxoacyl-[acyl-carrier protein]. Acyl-[acyl-carrier protein] + Malonyl-[acyl-carrier protein] <=> 3-Oxoacyl-[acyl-carrier protein] + CO2 + Acyl-carrier protein (R02768, EC 2.3.1.179). Catalysed by 3-oxoacyl-[acyl-carrier-protein] synthase II: GJR95_14890, GJR95_14900, fabF.
  3-Oxoacyl-[acyl-carrier protein] <=> (3R)-3-Hydroxyacyl-[acyl-carrier protein]. (3R)-3-Hydroxyacyl-[acyl-carrier protein] + NADP+ <=> 3-Oxoacyl-[acyl-carrier protein] + NADPH + H+ (R02767, EC 1.1.1.100). Catalysed by 3-oxoacyl-[acyl-carrier protein] reductase: GJR95_02670, GJR95_02675, GJR95_07415, GJR95_13845, GJR95_23550, fabG, GJR95_34170, GJR95_37995.
  (3R)-3-Hydroxyacyl-[acyl-carrier protein] <=> trans-2,3-Dehydroacyl-[acyl-carrier protein]. (3R)-3-Hydroxyacyl-[acyl-carrier protein] <=> trans-2,3-Dehydroacyl-[acyl-carrier protein] + H2O (R10208, EC 4.2.1.59). Catalysed by 3-hydroxyacyl-[acyl-carrier-protein] dehydratase: GJR95_14895; UDP-3-O-[3-hydroxymyristoyl] N-acetylglucosamine deacetylase / 3-hydroxyacyl-[acyl-carrier-protein] dehydratase: GJR95_14265.
  trans-2,3-Dehydroacyl-[acyl-carrier protein] <=> Acyl-[acyl-carrier protein]. Acyl-[acyl-carrier protein] + NAD+ <=> trans-2,3-Dehydroacyl-[acyl-carrier protein] + NADH + H+ (R01403, EC 1.3.1.9). Catalysed by enoyl-[acyl-carrier protein] reductase I: GJR95_30560.
  trans-2,3-Dehydroacyl-[acyl-carrier protein] <=> Acyl-[acyl-carrier protein]. Acyl-[acyl-carrier protein] + NADP+ <=> trans-2,3-Dehydroacyl-[acyl-carrier protein] + NADPH + H+ (R01404, EC 1.3.1.10). Catalysed by enoyl-[acyl-carrier protein] reductase I: GJR95_30560.
  Hexadecanoyl-[acp] + Malonyl-[acyl-carrier protein] => 3-Oxostearoyl-[acp]. Hexadecanoyl-[acp] + Malonyl-[acyl-carrier protein] <=> 3-Oxostearoyl-[acp] + Acyl-carrier protein + CO2 (R07762, EC 2.3.1.179). Catalysed by 3-oxoacyl-[acyl-carrier-protein] synthase II: GJR95_14890, GJR95_14900, fabF.
  3-Oxostearoyl-[acp] <=> (3R)-3-Hydroxyoctadecanoyl-[acyl-carrier protein]. 3-Oxostearoyl-[acp] + NADPH + H+ <=> (3R)-3-Hydroxyoctadecanoyl-[acyl-carrier protein] + NADP+ (R07763, EC 1.1.1.100). Catalysed by 3-oxoacyl-[acyl-carrier protein] reductase: GJR95_02670, GJR95_02675, GJR95_07415, GJR95_13845, GJR95_23550, fabG, GJR95_34170, GJR95_37995.
  (3R)-3-Hydroxyoctadecanoyl-[acyl-carrier protein] <=> (2E)-Octadecenoyl-[acp]. (3R)-3-Hydroxyoctadecanoyl-[acyl-carrier protein] <=> (2E)-Octadecenoyl-[acp] + H2O (R07764, EC 2.3.1.-, 4.2.1.-). Catalysed by 3-hydroxyacyl-[acyl-carrier-protein] dehydratase: GJR95_14895.
  (2E)-Octadecenoyl-[acp] <=> Octadecanoyl-[acyl-carrier protein]. (2E)-Octadecenoyl-[acp] + NADH + H+ <=> Octadecanoyl-[acyl-carrier protein] + NAD+ (R07765, EC 1.3.1.9). Catalysed by enoyl-[acyl-carrier protein] reductase I: GJR95_30560.
  Octadecanoyl-[acyl-carrier protein] => Oleoyl-[acyl-carrier protein]. Octadecanoyl-[acyl-carrier protein] + 2 Reduced ferredoxin + Oxygen + 2 H+ <=> Oleoyl-[acyl-carrier protein] + 2 Oxidized ferredoxin + 2 H2O (R03370, EC 1.14.19.2). Catalysed by acyl-[acyl-carrier protein] desaturase: GJR95_05120.
  Hexadecanoyl-[acp] => Hexadecenoyl-[acyl-carrier protein]. Hexadecanoyl-[acp] + 2 Reduced ferredoxin + Oxygen + 2 H+ <=> Hexadecenoyl-[acyl-carrier protein] + 2 Oxidized ferredoxin + 2 H2O (R08161, EC 1.14.19.2). Catalysed by acyl-[acyl-carrier protein] desaturase: GJR95_05120.
  Long-chain fatty acid => Long-chain acyl-CoA. ATP + Long-chain fatty acid + CoA <=> AMP + Diphosphate + Long-chain acyl-CoA (R00390, EC 6.2.1.3). Catalysed by long-chain-fatty-acid---CoA ligase: GJR95_03630, GJR95_14870, GJR95_25910.

[Other genes on the map]
  GJR95_00280: phosphopantetheine-binding protein [K02078]
  GJR95_14850: hypothetical protein [K02078]
  GJR95_25400: acyl carrier protein [K02078]
  acpP (GJR95_29555): acyl carrier protein [K02078]

[Modules complete in this genome]
  beta-Oxidation, acyl-CoA synthesis (M00086)
  Fatty acid biosynthesis, initiation (M00082)
  Fatty acid biosynthesis, elongation (M00083)
